Pectin biosynthesis in Gossypium gossypioides

Class: Glycan metabolism. Proteins placed by automatic annotation (unreviewed entries).

Other members. Genes: Gogos_016902 (A0A7J9BAV1), Gogos_017396 (A0A7J9BB08), Gogos_009955 (A0A7J9BJM2), Gogos_013762 (A0A7J9BWP4), Gogos_014170 (A0A7J9BXT5), Gogos_014403 (A0A7J9BYV5), Gogos_001853 (A0A7J9CPN3)
